UMP biosynthesis via salvage pathway in Terriglobus roseus DSM 18391

Class: Pyrimidine metabolism. Proteins placed by automatic annotation (unreviewed entries).

Other members. Genes: Terro_3829 (I3ZLC0)
